Photosynthesis > photophosphorylation > chlororespiration > NADH dehydrogenase-like (NDH) complex
Oryza brachyantha, MapMan bin assignment (PLAZA 5.0)

Identifier: 1.1.8.1
Parent bin: Photosynthesis > photophosphorylation > chlororespiration
Child terms with annotated genes: Photosynthesis > photophosphorylation > chlororespiration > NADH dehydrogenase-like (NDH) complex > subcomplex A (5); Photosynthesis > photophosphorylation > chlororespiration > NADH dehydrogenase-like (NDH) complex > subcomplex B (4); Photosynthesis > photophosphorylation > chlororespiration > NADH dehydrogenase-like (NDH) complex > lumen subcomplex L (5); Photosynthesis > photophosphorylation > chlororespiration > NADH dehydrogenase-like (NDH) complex > electron donor-binding subcomplex E (3); Photosynthesis > photophosphorylation > chlororespiration > NADH dehydrogenase-like (NDH) complex > assembly and maintenance (15)

Photosynthesis > photophosphorylation > chlororespiration > NADH dehydrogenase-like (NDH) complex > subcomplex A (5):
LOC102705246 OB01G48240 OB01G53790 OB01G53800 OB09G16600

Photosynthesis > photophosphorylation > chlororespiration > NADH dehydrogenase-like (NDH) complex > subcomplex B (4):
- LOC102705275 (photosynthetic NDH subunit of subcomplex B 1, chloroplastic)
- LOC102712646 (photosynthetic NDH subunit of subcomplex B 3, chloroplastic)
- LOC102721335 (photosynthetic NDH subunit of subcomplex B 4, chloroplastic)
- OB03G14450

Photosynthesis > photophosphorylation > chlororespiration > NADH dehydrogenase-like (NDH) complex > lumen subcomplex L (5):
LOC102704775, LOC102708056, LOC102709476, LOC102720126, OB02G29260

Photosynthesis > photophosphorylation > chlororespiration > NADH dehydrogenase-like (NDH) complex > electron donor-binding subcomplex E (3):
LOC102716077, LOC102700481, LOC102703323

Photosynthesis > photophosphorylation > chlororespiration > NADH dehydrogenase-like (NDH) complex > assembly and maintenance (15):
LOC102704609 LOC102705022 LOC102705634 LOC102708151 LOC102711098 LOC102713054 LOC102716954 LOC102722207 OB01G40850 OB02G14630 OB04G26140 OB07G13080 OB07G13100 OB08G14240 OB09G13140
